Biotin biosynthesis in Aspergillus taichungensis

Class: Cofactor biosynthesis. Proteins placed by automatic annotation (unreviewed entries).

Other members. Genes: BDW42DRAFT_64581 (A0A2J5I1B4), BDW42DRAFT_184149 (A0A2J5I1N8)
